(S)-allantoin degradation in Citrus x clementina

Class: Nitrogen metabolism. Proteins placed by automatic annotation (unreviewed entries).

Sub-pathway: allantoate from (S)-allantoin
Step 1 of 1: allantoinase (EC 3.5.2.5). Genes: CICLE_v10014972mg (V4U993)
  (S)-allantoin + H2O = allantoate + H(+) [RHEA:17029]
